Nucleotide excision repair - Chlamydia abortus AB7
KEGG pathway cabo03420
Organism: Chlamydia abortus AB7 (Prokaryotes > Bacteria > Chlamydiota > Chlamydia)
Genes are placed on KEGG's reference pathway by orthology. The organism may not use every step.
Class: Genetic Information Processing > Replication and repair

[Genes]
AB7_9301: putative transcription-repair coupling factor [K03723; EC 5.6.2.4]
AB7_7181: putative SOS response nuclease [K03701]
uvrB (AB7_10261): UvrABC system protein [K03702]
uvrC (AB7_8831): putative nuclease [K03703]
uvrD (AB7_10511): DNA helicase II, UvrD [K03657; EC 5.6.2.4]
ligA (AB7_6571): putative DNA ligase [K01972; EC 6.5.1.2]
